RNA polymerase in Pontibacter korlensis X14-1T

Genome GCF_000973725.1 (Bacteroidota); 6 of 16 orthologous groups present.

- RpoA, DNA-directed RNA polymerase, alpha subunit/40 kD subunit (COG0202): PKOR_RS08605 (WP_046310194.1, 329 aa)
- RpoB, DNA-directed RNA polymerase, beta subunit/140 kD subunit (COG0085): PKOR_RS08440 (WP_046310165.1, 1290 aa)
- RpoC, DNA-directed RNA polymerase, beta' subunit/160 kD subunit (COG0086): PKOR_RS08445 (WP_046310166.1, 1438 aa)
- RpoD, DNA-directed RNA polymerase, sigma subunit (sigma70/sigma32) (COG0568): PKOR_RS17345 (WP_025605096.1, 287 aa)
- RpoE, DNA-directed RNA polymerase specialized sigma subunit, sigma24 family (COG1595): PKOR_RS00105 (WP_046308547.1, 179 aa), PKOR_RS01335 (WP_052738662.1, 184 aa), PKOR_RS02055 (WP_046308854.1, 190 aa), PKOR_RS02565 (WP_052739083.1, 207 aa), PKOR_RS04245 (WP_046309310.1, 200 aa), PKOR_RS08190 (WP_052738773.1, 192 aa), PKOR_RS08345 (WP_046310151.1, 197 aa), PKOR_RS08730 (WP_046310216.1, 185 aa), PKOR_RS08910 (WP_046310245.1, 179 aa), PKOR_RS10500 (WP_025609480.1, 202 aa), PKOR_RS11790 (WP_046310949.1, 184 aa), PKOR_RS11885 (WP_084694774.1, 201 aa), PKOR_RS13640 (WP_052738860.1, 196 aa), PKOR_RS14415 (WP_235336450.1, 183 aa), PKOR_RS14965 (WP_084694812.1, 188 aa), PKOR_RS14975 (WP_046311769.1, 226 aa), PKOR_RS15375 (WP_200897377.1, 199 aa), PKOR_RS18310 (WP_046312569.1, 177 aa), PKOR_RS21480 (WP_148561769.1, 245 aa), PKOR_RS21845 (WP_046313521.1, 180 aa), PKOR_RS22170 (WP_046313570.1, 171 aa), PKOR_RS23545 (WP_052738868.1, 182 aa)
- RpoN, DNA-directed RNA polymerase specialized sigma subunit, sigma54 homolog (COG1508): PKOR_RS07140 (WP_046309960.1, 479 aa)
Not found in this genome: RpoE (COG3343), RpoEps (COG5503), RpoF (COG1460), RpoZ (COG1758), FliA (COG1191), RPB5 (COG2012), RPB7 (COG1095), RPB9 (COG1594), RPB11 (COG1761), RPC10 (COG1996)
